One subsystem of Path2Models BMID000000140474, a genome-scale metabolic model of Caldicellulosiruptor hydrothermalis (strain DSM 18901 / VKM B-2411 / 108): 39 reactions and 54 genes.
The model assigns no subsystems; reactions are grouped by the KEGG pathway of their KEGG reaction, so a group may be only a fragment of its pathway. Arrows are two-way because the pipeline did not curate directions.

- D-fructofuranose 1,6-bisphosphate(4-) <=> D-glyceraldehyde 3-phosphate + glycerone phosphate in the intracellular. D-fructose-1,6-bisphosphate D-glyceraldehyde-3-phosphate-lyase (glycerone-phosphate-forming) (EC 4.1.2.13), encoded by Calhy_0128 or Calhy_2035 or MetaCyc_GHA8_2088_MONOMER.
- H(+) + NADH(2-) + 3-phosphonato-D-glyceroyl phosphate(4-) <=> D-glyceraldehyde 3-phosphate + NAD(+) + phosphate in the intracellular. D-glyceraldehyde-3-phosphate:NAD+ oxidoreductase (phosphorylating) (EC 1.2.1.12, 1.2.1.13, 1.2.1.59), encoded by Calhy_1329 or MetaCyc_GHA8_1373_MONOMER.
- glycerone phosphate <=> D-glyceraldehyde 3-phosphate in the intracellular. D-glyceraldehyde-3-phosphate aldose-ketose-isomerase (EC 5.3.1.1), encoded by Calhy_1330 or MetaCyc_GHA8_1374_MONOMER.
- 2 H(+) + 3-phospho-D-glycerate + 2 reduced ferredoxin <=> 2 oxidized ferredoxin + H2O + D-glyceraldehyde 3-phosphate in the intracellular. D-glyceraldehyde-3-phosphate:ferredoxin oxidoreductase (EC 1.2.7.5, 1.2.7.6), encoded by Calhy_1866.
- H(+) + 3-phosphonato-D-glyceroyl phosphate(4-) + NADPH <=> NADP(+) + D-glyceraldehyde 3-phosphate + phosphate in the intracellular. D-glyceraldehyde-3-phosphate:NADP+ oxidoreductase (phosphorylating) (EC 1.2.1.13, 1.2.1.59), encoded by Calhy_1329.
- H2O + NADP(+) + D-glyceraldehyde 3-phosphate <=> 2 H(+) + 3-phospho-D-glycerate + NADPH in the intracellular. D-glyceraldehyde 3-phosphate:NADP+ oxidoreductase (EC 1.2.1.9), encoded by Calhy_1866.
- 3-phospho-D-glycerate <=> 2-phospho-D-glycerate in the intracellular. 2-Phospho-D-glycerate 2,3-phosphomutase (EC 5.4.2.1, 5.4.2.4), encoded by Calhy_1331 or Calhy_1348 or Calhy_1404 or MetaCyc_GHA8_1392_MONOMER or MetaCyc_GHA8_1448_MONOMER or MetaCyc_GHA8_1375_MONOMER.
- H2O + phosphoenolpyruvate <=> 2-phospho-D-glycerate in the intracellular. 2-phospho-D-glycerate hydro-lyase (phosphoenolpyruvate-forming) (EC 4.2.1.11), encoded by Calhy_1332 or MetaCyc_GHA8_1376_MONOMER.
- 3-phosphonato-D-glyceroyl phosphate(4-) + ADP <=> 3-phospho-D-glycerate + ATP in the intracellular. ATP:3-phospho-D-glycerate 1-phosphotransferase (EC 2.7.2.3), encoded by Calhy_1330 or MetaCyc_GHA8_1374_MONOMER.
- H(+) + NADPH + acetaldehyde <=> ethanol + NADP(+) in the intracellular. Ethanol:NADP+ oxidoreductase (EC 1.1.1.1, 1.1.1.184, 1.1.1.191, 1.1.1.2, 1.1.1.21, 1.1.1.215, 1.1.1.263, 1.1.1.265, 1.1.1.283, 1.1.1.71, 1.1.1.72, 1.1.1.79, 1.1.1.91), encoded by Calhy_0244.
- H(+) + NADH(2-) + acetaldehyde <=> ethanol + NAD(+) in the intracellular. ethanol:NAD+ oxidoreductase (EC 1.1.1.1, 1.1.1.6, 1.1.1.71, 1.1.1.78), encoded by Calhy_0244 or MetaCyc_GHA8_251_MONOMER.
- 2 H(+) + 2 ferrocytochrome c + acetaldehyde <=> 2 ferricytochrome c + ethanol in the intracellular. ethanol:cytochrome c oxidoreductase (EC 1.1.2.8), encoded by Calhy_0244.
- 2 H(+) + 2 a reduced cytochrome cL + acetaldehyde <=> ethanol + 2 Cytochrome cL in the intracellular. ethanol:cytochrome c oxidoreductase (EC 1.1.2.7), encoded by Calhy_0244.
- H(+) + NADH(2-) + pyruvate <=> (S)-lactate + NAD(+) in the intracellular. (S)-Lactate:NAD+ oxidoreductase (EC 1.1.1.27), encoded by Calhy_0866 or MetaCyc_GHA8_890_MONOMER.
- H(+) + NADH(2-) + Enzyme N6-(lipoyl)lysine <=> dihydrolipoylprotein + NAD(+) in the intracellular. enzyme N6-(dihydrolipoyl)lysine:NAD+ oxidoreductase (EC 1.8.1.4), encoded by Calhy_1966 or Calhy_1638 or Calhy_1639 or Calhy_1640 or Calhy_1641 or Calhy_1965 or Calhy_1967 or Calhy_1041 or Calhy_1042 or Calhy_1813 or Calhy_1814 or Calhy_1815 or Calhy_1816.
- dihydrolipoylprotein + acetyl-CoA(4-) <=> CoA + [Dihydrolipoyllysine-residue acetyltransferase] S-acetyldihydrolipoyllysine in the intracellular. acetyl-CoA:enzyme N6-(dihydrolipoyl)lysine S-acetyltransferase (EC 2.3.1.12), encoded by Calhy_1967 or Calhy_1966 or Calhy_1041 or Calhy_1042 or Calhy_1813 or Calhy_1814 or Calhy_1815 or Calhy_1816.
- H(+) + [Dihydrolipoyllysine-residue acetyltransferase] S-acetyldihydrolipoyllysine + Thiamine diphosphate <=> 2-Hydroxyethyl-ThPP + Enzyme N6-(lipoyl)lysine in the intracellular. R03270 (EC 1.2.4.1), encoded by Calhy_1966 or Calhy_1967 or Calhy_1041 or Calhy_1042 or Calhy_1813 or Calhy_1814 or Calhy_1815 or Calhy_1816.
- H(+) + H(+) + pyruvate + Thiamine diphosphate <=> CO(2) + 2-Hydroxyethyl-ThPP in the intracellular. pyruvate:thiamin diphosphate acetaldehydetransferase (decarboxylating) (EC 1.2.4.1, 2.2.1.6, 4.1.1.1), encoded by Calhy_1989 or Calhy_2167 or Calhy_2168 or Calhy_1966 or Calhy_1967 or Calhy_1041 or Calhy_1042 or Calhy_1813 or Calhy_1814 or Calhy_1815 or Calhy_1816.
- H(+) + oxaloacetate + GTP <=> CO(2) + GDP(2-) + phosphoenolpyruvate in the intracellular. GTP:oxaloacetate carboxy-lyase (adding GTP;phosphoenolpyruvate-forming) (EC 4.1.1.32), encoded by Calhy_2257 or MetaCyc_GHA8_2319_MONOMER.
- H(+) + CO(2) + phosphoenolpyruvate + IDP <=> ITP(3-) + oxaloacetate in the intracellular. ITP:oxaloacetate carboxy-lyase (adding ITP; phosphoenolpyruvate-forming) (EC 4.1.1.32, 4.1.1.49), encoded by Calhy_2257.
- CO(2) + ADP + phosphoenolpyruvate <=> ATP + oxaloacetate in the intracellular. ATP:oxaloacetate carboxy-lyase (transphosphorylating;phosphoenolpyruvate-forming) (EC 4.1.1.49), encoded by Calhy_2257.
- H(+) + CO(2) + reduced ferredoxin + acetyl-CoA(4-) <=> CoA + oxidized ferredoxin + pyruvate in the intracellular. pyruvate:ferredoxin 2-oxidoreductase (CoA-acetylating) (EC 1.2.7.-, 1.2.7.1), encoded by Calhy_1041 or Calhy_1042 or Calhy_1813 or Calhy_1814 or Calhy_1815 or Calhy_1816 or Calhy_1966 or Calhy_1967 or MetaCyc_GHA8_1067_MONOMER or MetaCyc_GHA8_1861_MONOMER or MetaCyc_GHA8_1862_MONOMER.
- pyruvate + ATP <=> H(+) + ADP + phosphoenolpyruvate in the intracellular. ATP:pyruvate 2-O-phosphotransferase (EC 2.7.1.40), encoded by Calhy_1460 or MetaCyc_GHA8_1504_MONOMER.
- H(+) + D-fructofuranose 1,6-bisphosphate(4-) + ADP <=> ATP + beta-D-fructofuranose 6-phosphate(2-) in the intracellular. ATP:D-fructose-6-phosphate 1-phosphotransferase (EC 2.7.1.11), encoded by Calhy_0923 or Calhy_1461 or MetaCyc_GHA8_947_MONOMER or MetaCyc_GHA8_1505_MONOMER.
- beta-D-fructofuranose 6-phosphate(2-) <=> alpha-D-glucose 6-phosphate(2-) in the intracellular. alpha-D-Glucose 6-phosphate ketol-isomerase (EC 5.3.1.9), encoded by Calhy_2037.
- alpha-D-glucose 6-phosphate(2-) <=> beta-D-glucose 6-phosphate(2-) in the intracellular. alpha-D-Glucose 6-phosphate ketol-isomerase (EC 5.1.3.15, 5.3.1.9), encoded by Calhy_2037.
- beta-D-fructofuranose 6-phosphate(2-) <=> beta-D-glucose 6-phosphate(2-) in the intracellular. D-glucose-6-phosphate aldose-ketose-isomerase (EC 5.3.1.9), encoded by Calhy_2037 or MetaCyc_GHA8_2090_MONOMER.
- H(+) + beta-D-glucose 6-phosphate(2-) + ADP <=> beta-D-glucose + ATP in the intracellular. ATP:beta-D-glucose 6-phosphotransferase (EC 2.7.1.1, 2.7.1.2), encoded by Calhy_2100 or MetaCyc_GHA8_2153_MONOMER.
- beta-D-glucose + an oligophosphate <=> an oligophosphate + beta-D-glucose 6-phosphate(2-) in the intracellular. Polyphosphate:D-glucose 6-phosphotransferase (EC 2.7.1.63), encoded by Calhy_2100.
- an oligophosphate + alpha-D-glucose <=> an oligophosphate + alpha-D-glucose 6-phosphate(2-) in the intracellular. Polyphosphate:D-glucose 6-phosphotransferase (EC 2.7.1.63), encoded by Calhy_2100.
- H(+) + alpha-D-glucose 6-phosphate(2-) + ADP <=> ATP + alpha-D-glucose in the intracellular. ATP:alpha-D-glucose 6-phosphotransferase (EC 2.7.1.1, 2.7.1.2), encoded by Calhy_2100.
- H2O + alpha-D-glucose 6-phosphate(2-) <=> phosphate + alpha-D-glucose in the intracellular. alpha-D-Glucose 6-phosphate phosphohydrolase (EC 3.1.3.9), encoded by Calhy_2100.
- H(+) + AMP + alpha-D-glucose 6-phosphate(2-) <=> ADP + alpha-D-glucose in the intracellular. ADP:D-glucose 6-phosphotransferase (EC 2.7.1.147), encoded by Calhy_2100.
- beta-D-glucose <=> alpha-D-glucose in the intracellular. D-glucose 1-epimerase (EC 5.1.3.3), no gene assigned.
- alpha-D-glucose 6-phosphate(2-) <=> alpha-D-glucose 1-phosphate(2-) in the intracellular. alpha-D-Glucose 1-phosphate 1,6-phosphomutase (EC 5.4.2.10, 5.4.2.2, 5.4.2.5, 5.4.2.6, 5.4.2.8), encoded by MetaCyc_GHA8_86_MONOMER or MetaCyc_GHA8_733_MONOMER or MetaCyc_GHA8_1020_MONOMER.
- H(+) + AMP + beta-D-glucose 6-phosphate(2-) <=> beta-D-glucose + ADP in the intracellular. ADP:D-glucose 6-phosphotransferase (EC 2.7.1.147), encoded by Calhy_2100.
- H2O + D-fructofuranose 1,6-bisphosphate(4-) <=> beta-D-fructofuranose 6-phosphate(2-) + phosphate in the intracellular. D-Fructose-1,6-bisphosphate 1-phosphohydrolase (EC 3.1.3.11), encoded by Calhy_0923 or Calhy_1461.
- H(+) + AMP + D-fructofuranose 1,6-bisphosphate(4-) <=> ADP + beta-D-fructofuranose 6-phosphate(2-) in the intracellular. ADP:D-fructose-6-phosphate 1-phosphotransferase (EC 2.7.1.146), encoded by Calhy_0923 or Calhy_1461.
- CoA + acetate + ATP <=> acetyl-CoA(4-) + ADP + phosphate in the intracellular. Acetate:CoA ligase (ADP-forming) (EC 6.2.1.13), no gene assigned.

Subsystem: Glycolysis / Gluconeogenesis